One subsystem of KBase model GCF_001262075.1, a genome-scale metabolic model of Ottowia sp. oral taxon 894: 11 reactions and 14 genes.
The model file names no subsystems; reactions are grouped by the subsystem or pathway that their identifiers have in BiGG, VMH, KEGG or MetaCyc, so a group may be only a fragment of its pathway.

1. 2-(Nomega-L-arginino)succinate arginine-lyase (fumarate-forming), EC 4.3.2.1
   L-Argininosuccinate ⇌ L-Arginine + Fumarate  (cytosol)
   Genes: ADJ79_RS02060

2. L-Aspartate ammonia-lyase, EC 3.5.1.38, 4.3.1.1
   L-Aspartate ⇌ NH3 + Fumarate  (cytosol)
   Genes: ADJ79_RS07300

3. L-glutamine:D-fructose-6-phosphate isomerase (deaminating), EC 2.6.1.16
   L-Glutamine + D-fructose-6-phosphate ⇌ L-Glutamate + D-Glucosamine phosphate  (cytosol)
   Genes: ADJ79_RS05590

4. L-Glutamate:NAD+ oxidoreductase (deaminating), EC 1.4.1.2, 1.4.1.3, 1.4.1.4
   H2O + NAD + L-Glutamate ⇌ NADH + NH3 + 2-Oxoglutarate + H+  (cytosol)
   Genes: ADJ79_RS05420

5. L-Glutamate:NADP+ oxidoreductase (deaminating), EC 1.4.1.3, 1.4.1.4
   H2O + NADP + L-Glutamate ⇌ NADPH + NH3 + 2-Oxoglutarate + H+  (cytosol)
   Genes: ADJ79_RS05935 and ADJ79_RS05420

6. L-Aspartate:2-oxoglutarate aminotransferase, EC 2.6.1.1
   2-Oxoglutarate + L-Aspartate ⇌ L-Glutamate + Oxaloacetate  (cytosol)
   Genes: ADJ79_RS11030 and ADJ79_RS08480 and ADJ79_RS00440 and ADJ79_RS10300 and ADJ79_RS03860

7. L-Glutamate:ammonia ligase (ADP-forming), EC 6.3.1.2
   ATP + NH3 + L-Glutamate → ADP + Phosphate + L-Glutamine + H+  (cytosol)
   Genes: ADJ79_RS00400

8. L-Glutamine amidohydrolase, EC 3.5.1.2, 3.5.1.38, 6.3.5.4
   H2O + L-Glutamine → NH3 + L-Glutamate  (cytosol)
   Genes: ADJ79_RS11445

9. L-aspartate:L-glutamine amido-ligase (AMP-forming), EC 6.3.5.4
   H2O + ATP + L-Aspartate + L-Glutamine → PPi + AMP + L-Glutamate + 2 H+ + L-Asparagine  (cytosol)

10. L-Asparagine amidohydrolase, EC 3.5.1.1, 3.5.1.38
   H2O + L-Asparagine → NH3 + L-Aspartate  (cytosol)
   Genes: ADJ79_RS11580

11. L-Citrulline:L-aspartate ligase (AMP-forming), EC 6.3.4.5
   ATP + L-Aspartate + Citrulline ⇌ PPi + AMP + 2 H+ + L-Argininosuccinate  (cytosol)
   Genes: ADJ79_RS04405

Genes: ADJ79_RS02060, ADJ79_RS05590, ADJ79_RS05420, ADJ79_RS00400, ADJ79_RS11445, ADJ79_RS05935, ADJ79_RS11030, ADJ79_RS08480, ADJ79_RS00440, ADJ79_RS10300, ADJ79_RS03860, ADJ79_RS04405, ADJ79_RS11580, ADJ79_RS07300

Subsystem: Alanine, aspartate and glutamate metabolism